phosphatidylserine and phosphatidylethanolamine biosynthesis I

Organism: Oryza barthii
Source: ObarthiiCyc enzyme list, placed on PMN pathways by enzyme name (computationally predicted pathway/genome database)

Identifier: PWY-5669
Pathway class: Phosphatidylethanolamine Biosynthesis; Phosphatidylserine Biosynthesis
Linked pathways: glycerone phosphate -> glycolysis I (from glucose 6-phosphate); a CDP-diacylglycerol -> CDP-diacylglycerol biosynthesis I
Evidence in the reference record: experimental

Summary (from the reference record of this pathway):
Phospholipids are the major structural components of biological membranes in plants, animals, and yeasts. In plants, phospholipids predominate extra-chloroplast membranes including the plasma membrane, mitochondria membrane, endoplasmic reticulum, and microsomal membrane, with phosphatidylcholine and phosphatidylethanolamine being the major constituents. Phospholipids are mostly synthesized in the endoplasmic reticulum membrane. Once synthesized, they are transported to other phospholipid containing membranes. There are at least three different pathways contribute to phosphatidylethanolamine biosynthesis, the decarboxylation pathway (depicted here), the phosphoethanolamine transfer pathway (phosphatidylethanolamine biosynthesis II), and the base (head group) exchange reaction (an L-1-phosphatidylethanolamine + L-serine → a 3-O-sn-phosphatidyl-L-serine + ethanolamine). The phosphoethanolamine transfer pathway (phosphatidylethanolamine biosynthesis II) is believed to be the major pathway in phosphatidylserine biosynthesis.

Steps:
1. a CDP-diacylglycerol + L-serine => CMP + a phosphatidylserine + H+ (EC 2.7.8.8; PHOSPHASERSYN-RXN)
   enzyme: phosphatidylserine synthase, encoded by OBART01G01200, OBART01G26750, OBART05G25130
2. a phosphatidylserine + H+ => a phosphatidylethanolamine + CO2 (EC 4.1.1.65; PHOSPHASERDECARB-RXN)
   enzyme: phosphatidylserine decarboxylase, encoded by OBART03G00240, OBART01G44550

Genes (5): OBART01G01200, OBART01G26750, OBART05G25130, OBART03G00240, PSD2
